Organism: Thiocapsa roseopersicina. Proteins placed by automatic annotation (unreviewed entries).

Sub-pathway: UDP-alpha-D-glucuronate from UDP-alpha-D-glucose
Step 1 of 1: UDP-glucose 6-dehydrogenase (EC 1.1.1.22). Genes: SAMN05421783_101330 (A0A1H2QMW9)
  UDP-alpha-D-glucose + 2 NAD(+) + H2O = UDP-alpha-D-glucuronate + 2 NADH + 3 H(+) [RHEA:23596]

Pathway: UDP-alpha-D-glucuronate biosynthesis (nucleotide-sugar biosynthesis) in Thiocapsa roseopersicina.
